RNA biosynthesis > RNA polymerase II-dependent transcription > RNA polymerase-II phosphorylation/dephosphorylation > group-II phosphatase
Brachypodium distachyon, MapMan bin assignment (PLAZA 5.0)

Identifier: 15.3.2.3
Parent bin: RNA biosynthesis > RNA polymerase II-dependent transcription > RNA polymerase-II phosphorylation/dephosphorylation

Genes assigned to this bin (1):
- LOC100831091 (RNA polymerase II C-terminal domain phosphatase-like 4)
